# Phenylalanine metabolism - Corynebacterium lactis
KEGG pathway clw00360
Organism: Corynebacterium lactis (Prokaryotes > Bacteria > Actinomycetota > Corynebacterium)
Genes are placed on KEGG's reference pathway by orthology. The organism may not use every step.
Class: Metabolism > Amino acid metabolism

## Reactions
  2-(1,2-Epoxy-1,2-dihydrophenyl)acetyl-CoA <=> 2-Oxepin-2(3H)-ylideneacetyl-CoA (R09837, EC 5.3.3.18). Catalysed by 2-(1,2-epoxy-1,2-dihydrophenyl)acetyl-CoA isomerase: CLAC_08870.
  3-Oxo-5,6-dehydrosuberyl-CoA => 5-Carboxy-2-pentenoyl-CoA. 3-Oxo-5,6-dehydrosuberyl-CoA + CoA <=> 5-Carboxy-2-pentenoyl-CoA + Acetyl-CoA (R09839, EC 2.3.1.223). Catalysed by 2-(1,2-epoxy-1,2-dihydrophenyl)acetyl-CoA isomerase: CLAC_08870.
  5-Carboxy-2-pentenoyl-CoA => (3S)-3-Hydroxyadipyl-CoA. 5-Carboxy-2-pentenoyl-CoA + H2O <=> (3S)-3-Hydroxyadipyl-CoA (R06942, EC 4.2.1.17). Catalysed by enoyl-CoA hydratase: CLAC_11360.
  (3S)-3-Hydroxyadipyl-CoA => 3-Oxoadipyl-CoA. (3S)-3-Hydroxyadipyl-CoA + NAD+ <=> 3-Oxoadipyl-CoA + NADH + H+ (R06941, EC 1.1.1.157). Catalysed by 3-hydroxybutyryl-CoA dehydrogenase: CLAC_08655.
  Phenylpyruvate <=> L-Phenylalanine. L-Phenylalanine + 2-Oxoglutarate <=> Phenylpyruvate + L-Glutamate (R00694, EC 2.6.1.9). Catalysed by histidinol-phosphate aminotransferase: CLAC_07615, CLAC_08290, CLAC_00600.
  2-Phenylacetamide => Phenylacetic acid. 2-Phenylacetamide + H2O <=> Phenylacetic acid + Ammonia (R02540, EC 3.5.1.4). Catalysed by amidase: CLAC_10880, CLAC_12025.
